# Cationic antimicrobial peptide (CAMP) resistance - Aeromonas caviae
KEGG pathway acav01503
Organism: Aeromonas caviae (Prokaryotes > Bacteria > other Gammaproteobacteria > Aeromonas)
Projected from a reference pathway through KEGG orthologs, so not all of it need apply to this organism.
Only part of this genome's gene assignments is listed here.
Class: Human Diseases > Drug resistance: antimicrobial

## Interactions and regulation (reference wiring, genes placed by orthology)
* Key: -> activation, -| inhibition, => induced expression, =| repressed expression, --- binding, -+- dissociation, ..> indirect effect, -/- lost interaction, ... state change.
* VI35_20465 [cpxA] -> VI35_20460 [cpxR]
* VI35_20460 [cpxR] => VI35_16600 [amiABC]; VI35_14880 [ldtA_B_C_E]; VI35_00550 [dsbA]; VI35_15755 [PPIA]
* VI35_09675 [sapF] --- VI35_09685 [sapC]
* VI35_00110 [acrA] group (VI35_00110 [acrA], VI35_13925 [acrA], VI35_13970 [acrA], VI35_14260 [acrA], VI35_15015 [acrA]) --- VI35_13930 [acrB]/VI35_14255 [acrB]/VI35_15010 [acrB]
* the complex of VI35_00110 [acrA] group + VI35_13930 [acrB]/VI35_14255 [acrB]/VI35_15010 [acrB] --- VI35_03780 [tolC]/VI35_18735 [tolC]
* VI35_15485 [lpxA] -> KDO2-lipid A

## Genes
* VI35_15485: UDP-N-acetylglucosamine acyltransferase [K00677; EC 2.3.1.129]
* VI35_16600: N-acetylmuramoyl-L-alanine amidase [K01448; EC 3.5.1.28]
* VI35_00110: MexH family multidrug efflux RND transporter periplasmic adaptor subunit [K03585]
* VI35_13925: efflux RND transporter periplasmic adaptor subunit [K03585]
* VI35_13970: efflux RND transporter periplasmic adaptor subunit [K03585]
* VI35_14260: efflux RND transporter periplasmic adaptor subunit [K03585]
* VI35_15015: efflux RND transporter periplasmic adaptor subunit [K03585]
* VI35_00550: protein dithiol oxidoreductase (disulfide-forming) [K03673; EC 1.8.4.15]
* VI35_06515: lipid A ethanolaminephosphotransferase [K03760; EC 2.7.8.43]
* VI35_15755: peptidyl-prolyl cis-trans isomerase A (cyclophilin A) [K03767; EC 5.2.1.8]
* VI35_20465: histidine kinase [K07640; EC 2.7.13.3]
* VI35_13900: DNA-binding response regulator [K07660]
* VI35_20460: DNA-binding response regulator [K07662]
* VI35_03780: TolC family protein [K12340]
* VI35_18735: outer membrane channel protein TolC [K12340]
* VI35_13930: AcrB\/AcrD\/AcrF family protein [K18138]
* VI35_14255: AcrB\/AcrD\/AcrF family protein [K18138]
* VI35_15010: AcrB\/AcrD\/AcrF family protein [K18138]
* VI35_09695: peptide ABC transporter substrate-binding protein SapA [K19226]
* VI35_09685: antimicrobial peptide ABC transporter permease SapC [K19228]
* VI35_09680: ABC transporter ATP-binding protein [K19229]
* VI35_09675: ABC transporter ATP-binding protein [K19230]
* VI35_14880: L,D-transpeptidase [K19236]
